MapMan bin: Coenzyme metabolism > FMN/FAD biosynthesis
Species: Galdieria sulphuraria
Database: MapMan bin assignment (Mercator4 X4, Ensembl Plants 39)
Identifier: 7.10
Parent bin: Coenzyme metabolism
Child terms with annotated genes: Coenzyme metabolism > FMN/FAD biosynthesis > ribitol kinase (1); Coenzyme metabolism > FMN/FAD biosynthesis > pyrimidine deaminase (RibD) (1); Coenzyme metabolism > FMN/FAD biosynthesis > pyrimidine reductase (1); Coenzyme metabolism > FMN/FAD biosynthesis > lumazine synthase (RibE) (1); Coenzyme metabolism > FMN/FAD biosynthesis > riboflavin synthase (RibC) (1); Coenzyme metabolism > FMN/FAD biosynthesis > FMN hydrolase (1); Coenzyme metabolism > FMN/FAD biosynthesis > FAD synthetase (RibF) (1); Coenzyme metabolism > FMN/FAD biosynthesis > FAD pyrophosphatase (1)

Coenzyme metabolism > FMN/FAD biosynthesis > ribitol kinase (1):
- Gasu_19690 (D-ribulokinase, ribitol kinase)

Coenzyme metabolism > FMN/FAD biosynthesis > pyrimidine deaminase (RibD) (1):
Gasu_14780

Coenzyme metabolism > FMN/FAD biosynthesis > pyrimidine reductase (1):
- Gasu_14780 (bifunctional diaminohydroxyphosphoribosylaminopyrimidine deaminase /5-amino-6-(5-phosphoribosylamino)uracil reductase)

Coenzyme metabolism > FMN/FAD biosynthesis > lumazine synthase (RibE) (1):
Gasu_24290

Coenzyme metabolism > FMN/FAD biosynthesis > riboflavin synthase (RibC) (1):
Gasu_24440

Coenzyme metabolism > FMN/FAD biosynthesis > FMN hydrolase (1):
- Gasu_23090 (haloacid dehalogenase-like hydrolase family protein)

Coenzyme metabolism > FMN/FAD biosynthesis > FAD synthetase (RibF) (1):
- Gasu_45620 (FAD synthetase)

Coenzyme metabolism > FMN/FAD biosynthesis > FAD pyrophosphatase (1):
- Gasu_26870 (pyrophosphatase, MutT/nudix family protein)
